Glycine cleavage in Peptoniphilus harei NCTC13077

Genome GCF_900638565.1 (Tissierellia); 1 of 5 orthologous groups present.

- GcvT, Glycine cleavage system protein T (aminomethyltransferase) (COG0404; EC 2.1.2.10): EL281_RS06690 (WP_126439635.1, 336 aa)
  N(6)-[(R)-S(8)-aminomethyldihydrolipoyl]-L-lysyl-[protein] + (6S)-5,6,7,8-tetrahydrofolate = N(6)-[(R)-dihydrolipoyl]-L-lysyl-[protein] + (6R)-5,10-methylene-5,6,7,8-tetrahydrofolate + NH4(+)
Not found in this genome: GcvP1 (COG0403), GcvP2 (COG1003), GcvH (COG0509), Lpd (COG1249)
